One subsystem of ecModel_batch_curated (Yeast-Species-GEMs, ec_Kluyveromyces_lactis_GEM), a genome-scale metabolic model of Kluyveromyces lactis: 6 reactions and 2 genes.

1. acetyl-CoA C-acetyltransferase, EC 2.3.1.9
   2 acetyl-CoA -> acetoacetyl-CoA + CoA  (cytoplasm)
   Genes: ERG10 [Q6CR40_KLULA]

2. acetyl-CoA C-acetyltransferase (reversible), EC 2.3.1.9
   acetoacetyl-CoA + CoA -> 2 acetyl-CoA  (cytoplasm)
   Genes: ERG10 [Q6CR40_KLULA]

3. hydroxymethylglutaryl CoA synthase (No1)
   acetoacetyl-CoA + acetyl-CoA + H2O + 8.33334e-06 prot_Q6CRB0 -> 3-hydroxy-3-methylglutaryl-CoA + CoA + H+  (cytoplasm)
   Genes: ERG13 [Q6CRB0_KLULA]

4. acetyl-CoA C-acetyltransferase, EC 2.3.1.9
   2 acetyl-CoA -> acetoacetyl-CoA + CoA  (mitochondrion)
   Genes: ERG10 [Q6CR40_KLULA]

5. acetyl-CoA C-acetyltransferase (reversible), EC 2.3.1.9
   acetoacetyl-CoA + CoA -> 2 acetyl-CoA  (mitochondrion)
   Genes: ERG10 [Q6CR40_KLULA]

6. hydroxymethylglutaryl CoA synthase (No1)
   acetoacetyl-CoA [mitochondrion] + acetyl-CoA [mitochondrion] + H2O [mitochondrion] + 8.33334e-06 prot_Q6CRB0 [cytoplasm] -> 3-hydroxy-3-methylglutaryl-CoA [mitochondrion] + CoA [mitochondrion] + H+ [mitochondrion]
   Genes: ERG13 [Q6CRB0_KLULA]

Subsystem: Synthesis and degradation of ketone bodies